L-threonine biosynthesis in Thermolongibacillus altinsuensis

Class: Amino-acid biosynthesis. Proteins placed by automatic annotation (unreviewed entries).

Sub-pathway: L-threonine from L-aspartate
Step 1 of 5: aspartate kinase (EC 2.7.2.4). Genes: EDD69_105229 (A0A4R1QGZ1), EDD69_102214 (A0A4R1QH02)
  L-aspartate + ATP = 4-phospho-L-aspartate + ADP [RHEA:23776]
Step 2 of 5: aspartate-semialdehyde dehydrogenase (EC 1.2.1.11). Genes: asd (EDD69_105228, A0A4V2QAC7)
  L-aspartate 4-semialdehyde + phosphate + NADP(+) = 4-phospho-L-aspartate + NADPH + H(+) [RHEA:24284]
Step 3 of 5: homoserine dehydrogenase (EC 1.1.1.3). Genes: EDD69_11246 (A0A4R1QK61)
  L-homoserine + NADP(+) = L-aspartate 4-semialdehyde + NADPH + H(+) [RHEA:15761]
Step 4 of 5: homoserine kinase (EC 2.7.1.39). Genes: thrB (EDD69_11244, A0A4V2QA23)
  L-homoserine + ATP = O-phospho-L-homoserine + ADP + H(+) [RHEA:13985]
Step 5 of 5: threonine synthase (EC 4.2.3.1). Genes: EDD69_11245 (A0A4R1QDZ0)
  O-phospho-L-homoserine + H2O = L-threonine + phosphate [RHEA:10840]
